# Bordetella holmesii H628

Carbohydrate-active enzymes of this genome, by CAZy family (locus or protein name [GenBank protein]).
Taxonomy ID: 35814
Lineage: cellular organisms; Bacteria; Pseudomonadati; Pseudomonadota; Betaproteobacteria; Burkholderiales; Alcaligenaceae; Bordetella
Glycoside Hydrolases (GH) in 12 proteins; GlycosylTransferases (GT) in 32 proteins; Carbohydrate Esterases (CE) in 1 proteins; Carbohydrate-Binding Modules (CBM) in 3 proteins

GH3 (1): FYA80_07325 (NagZ) [QGD70193.1]
GH23 (2): FYA80_07615 [QGD70238.1]; FYA80_17705 [QGD72258.1]
GH23+CBM50+CBM50 (1): FYA80_03175 [QGD69551.1]
GH31 (1): FYA80_15065 [QGD71388.1]
GH102 (1): FYA80_01630 [QGD69287.1]
GH103 (2): FYA80_04940 [QGD69815.1]; FYA80_05120 (MltB) [QGD69847.1]
GH105 (1): FYA80_01310 [QGD69235.1]
GHnc (3): FYA80_15715 [QGD71483.1]; FYA80_09565 (MltG) [QGD70535.1]; FYA80_02020 [QGD69355.1]
GT2 (4): FYA80_10375 (fragment) [QGD72116.1]; FYA80_05445 [QGD69900.1]; FYA80_03265 [QGD69563.1]; FYA80_13625 [QGD71163.1]
GT4 (12): FYA80_12785 [QGD71037.1]; FYA80_14255 [QGD71268.1]; FYA80_05435 [QGD69898.1]; FYA80_00475 (fragment) [QGD69099.1]; FYA80_05460 [QGD69903.1]; FYA80_17780 [QGD71825.1]; FYA80_10350 [QGD70664.1]; FYA80_18125 [QGD71888.1]; FYA80_05450 [QGD69901.1]; FYA80_14235 [QGD71265.1]; FYA80_01130 [QGD69210.1]; FYA80_14240 [QGD71266.1]
GT9 (2): FYA80_05475 [QGD69906.1]; FYA80_17960 (WaaC) [QGD71859.1]
GT19 (1): FYA80_09695 (LpxB) [QGD70556.1]
GT28 (1): FYA80_03605 (MurG) [QGD69611.1]
GT30 (1): FYA80_17955 [QGD71858.1]
GT51 (4): FYA80_06510 [QGD70062.1]; FYA80_00400 [QGD69086.1]; FYA80_02705 (MtgA) [QGD69475.1]; FYA80_06195 (PbpC) [QGD70011.1]
GT104 (1): FYA80_15735 (EarP) [QGD71487.1]
GT107+GT107 (1): FYA80_15010 (fragment) [QGD72212.1]
GT119 (2): FYA80_01955 (RodA) [QGD69344.1]; FYA80_03600 (FtsW) [QGD69610.1]
GT121 (3): FYA80_13035 [QGD71079.1]; FYA80_17985 [QGD71864.1]; FYA80_11560 (fragment) [QGD70860.1]
CE11 (1): FYA80_03635 [QGD69617.1]
CBM50 (2): FYA80_10715 [QGD72123.1]; FYA80_06820 [QGD70107.1]